Glutathione metabolism in Rhodococcus opacus (strain B4)
Subsystem of Path2Models BMID000000141993, a genome-scale metabolic model of Rhodococcus opacus (strain B4). It holds 18 reactions and 26 genes.
The model assigns no subsystems; reactions are grouped by the KEGG pathway of their KEGG reaction, so a group may be only a fragment of its pathway. Arrows are two-way because the pipeline did not curate directions.

- CO(2) + D-ribulose 5-phosphate(2-) + NADPH <=> 6-phosphonatooxy-D-gluconate + NADP(+) in the intracellular. 6-phospho-D-gluconate:NADP+ 2-oxidoreductase (decarboxylating) (EC 1.1.1.-, 1.1.1.44), encoded by ROP_34850 or ROP_70300 or MetaCyc_GH0Q_7086_MONOMER or MetaCyc_GH0Q_3509_MONOMER. KEGG R01528.
- H(+) + 6-O-phosphono-D-glucono-1,5-lactone + NADPH <=> NADP(+) + beta-D-glucose 6-phosphate(2-) in the intracellular. D-glucose-6-phosphate:NADP+ 1-oxidoreductase (EC 1.1.1.49), encoded by ROP_20830 or ROP_57040 or ROP_69650 or MetaCyc_GH0Q_2109_MONOMER or MetaCyc_GH0Q_5748_MONOMER or MetaCyc_GH0Q_7021_MONOMER. KEGG R00835, R02736.
- CO(2) + 2-oxoglutarate + NADPH <=> NADP(+) + isocitrate(3-) in the intracellular. Isocitrate:NADP+ oxidoreductase (decarboxylating) (EC 1.1.1.42), encoded by ROP_47620 or ROP_62970. KEGG R00267.
- H(+) + glutathione disulfide(2-) + NADPH <=> NADP(+) + 2 glutathione in the intracellular. glutathione:NADP+ oxidoreductase (EC 1.6.4.2, 1.8.1.7), encoded by ROP_66450. KEGG R00115.
- hydrogen peroxide + 2 glutathione <=> glutathione disulfide(2-) + 2 H2O in the intracellular. glutathione:hydrogen-peroxide oxidoreductase (EC 1.11.1.9), encoded by ROP_49080 or MetaCyc_GH0Q_4947_MONOMER. KEGG R00274.
- lipid + glutathione disulfide(2-) + 2 H2O <=> alkyl hydroperoxide + 2 glutathione in the intracellular. glutathione:lipid-hydroperoxide oxidoreductase (EC 1.11.1.12), encoded by MetaCyc_GH0Q_4947_MONOMER. KEGG R03167.
- H2O + glutathione <=> L-cysteinylglycine + L-glutamate in the intracellular. glutathione gamma-glutamylaminopeptidase (EC 2.3.2.2, 3.4.11.4, 3.4.19.13), encoded by ROP_41600 or ROP_42820. KEGG R00494.
- H2O + L-cysteinylglycine <=> glycine + L-cysteine zwitterion in the intracellular. L-cysteinylglycine dipeptidase (EC 3.4.11.1, 3.4.11.2, 3.4.11.23, 3.4.13.-, 3.4.13.18, 3.4.13.3), encoded by ROP_10960 or ROP_16210 or ROP_08760. KEGG R00899.
- H(+) + L-gamma-glutamyl-L-cysteinate(1-) + ADP + phosphate <=> ATP + L-cysteine zwitterion + L-glutamate in the intracellular. L-glutamate:L-cysteine gamma-ligase (ADP-forming) (EC 6.3.2.2), encoded by ROP_57690 or MetaCyc_GH0Q_5813_MONOMER. KEGG R00894.
- H2O + R-S-Glutathione <=> H(+) + R-S-Cysteinylglycine + L-glutamate in the intracellular. (5-Glutamyl)-peptide:amino-acid 5-glutamyltransferase (EC 2.3.2.2), encoded by ROP_41600 or ROP_42820. KEGG R03916.
- H2O + R-S-Cysteinylglycine <=> S-alkyl-L-cysteine + glycine in the intracellular. R04951 (EC 3.4.11.1, 3.4.11.2, 3.4.11.23, 3.4.13.-), encoded by ROP_10960 or ROP_16210 or ROP_08760. KEGG R04951.
- H(+) + glutathione + ADP + phosphate <=> glycine + ATP + L-gamma-glutamyl-L-cysteinate(1-) in the intracellular. gamma-L-glutamyl-L-cysteine:glycine ligase (ADP-forming) (EC 6.3.2.3), no gene assigned. KEGG R00497.
- 2 H2O + ATP + 5-oxo-L-prolinate <=> H(+) + ADP + L-glutamate + phosphate in the intracellular. 5-oxo-L-proline amidohydrolase (ATP-hydrolysing) (EC 3.5.2.9), no gene assigned. KEGG R00251.
- H(+) + an L-amino acid + glutathione <=> 5-L-glutamyl amino acid + L-cysteinylglycine in the intracellular. glutathione:L-amino-acid 5-glutamyltransferase (EC 2.3.2.2), encoded by ROP_41600 or ROP_42820 or MetaCyc_GH0Q_4193_MONOMER or MetaCyc_GH0Q_4320_MONOMER. KEGG R01262.
- H(+) + an L-amino acid + 5-oxo-L-prolinate <=> 5-L-glutamyl amino acid in the intracellular. (5-L-Glutamyl)-L-amino-acid 5-glutamyltransferase (cyclizing) (EC 2.3.2.4), no gene assigned. KEGG R03749.
- H(+) + 5'-S-methyl-5'-thioadenosine + spermine(4+) <=> spermidine(3+) + S-adenosylmethioninaminium in the intracellular. S-adenosylmethioninamine:spermidine 3-aminopropyltransferase (EC 2.5.1.16, 2.5.1.22), encoded by ROP_20310. KEGG R02869.
- H(+) + spermidine(3+) + 5'-S-methyl-5'-thioadenosine <=> putrescine + S-adenosylmethioninaminium in the intracellular. S-adenosylmethioninamine:putrescine 3-aminopropyltransferase (EC 2.5.1.16), encoded by ROP_20310 or MetaCyc_GH0Q_2056_MONOMER. KEGG R01920.
- H(+) + 5'-S-methyl-5'-thioadenosine + aminopropylcadaverine <=> S-adenosylmethioninaminium + cadaverine in the intracellular. S-adenosylmethioninamine:cadaverine 3-aminopropyltransferase (EC 2.5.1.16), encoded by ROP_20310. KEGG R08359.

Genes: ROP_34850, ROP_70300, MetaCyc_GH0Q_7086_MONOMER, MetaCyc_GH0Q_3509_MONOMER, ROP_20830, ROP_57040, ROP_69650, MetaCyc_GH0Q_2109_MONOMER, MetaCyc_GH0Q_5748_MONOMER, MetaCyc_GH0Q_7021_MONOMER, ROP_20310, MetaCyc_GH0Q_2056_MONOMER, ROP_10960, ROP_16210, ROP_08760, ROP_41600, ROP_42820, ROP_49080, MetaCyc_GH0Q_4947_MONOMER, ROP_47620, ROP_62970, ROP_57690, MetaCyc_GH0Q_5813_MONOMER, MetaCyc_GH0Q_4193_MONOMER, MetaCyc_GH0Q_4320_MONOMER, ROP_66450